Lipoprotein biosynthesis (signal peptide cleavage) in Secundilactobacillus mixtipabuli

Class: Protein modification. Proteins placed by automatic annotation (unreviewed entries).

Other members. Genes: lspA (IWT30_01607, A0A1Z5IDA4)
